Lipid metabolism > fatty acid biosynthesis > fatty acid desaturation > delta-9 stearoyl-ACP desaturase
Hordeum vulgare, MapMan bin assignment (PLAZA 5.0)

Identifier: 5.1.7.2
Parent bin: Lipid metabolism > fatty acid biosynthesis > fatty acid desaturation

Genes assigned to this bin (12):
- Horvu_MOREX_2H01G044200
- Horvu_MOREX_2H01G077700
- Horvu_MOREX_2H01G078300
- Horvu_MOREX_2H01G410700
- Horvu_MOREX_3H01G427800
- Horvu_MOREX_3H01G568500
- Horvu_MOREX_3H01G577100
- Horvu_MOREX_3H01G586200
- Horvu_MOREX_5H01G215000
- Horvu_MOREX_5H01G393600
- Horvu_MOREX_5H01G736000
- Horvu_MOREX_7H01G227200
